# Jcr4S00483.40 targets

Organism: Jatropha curcas
Source: PlantRegMap
Method: promoter scan with the factor's binding motif, no further support

Genes with the motif in their promoter (1630):
Jcr4S00129.80, Jcr4S00647.80, Jcr4S06936.20, Jcr4S03521.10, Jcr4S15115.20, Jcr4S00034.180, Jcr4U32192.10, Jcr4S02145.50, Jcr4S01338.70, Jcr4S09395.20, Jcr4S20380.10, Jcr4S00608.50, Jcr4S03014.10, Jcr4S02842.30, Jcr4S01449.10, Jcr4S02587.30, Jcr4S10764.10, Jcr4S01063.50, Jcr4S02357.60, Jcr4S15974.30, Jcr4S10074.10, Jcr4S05115.40, Jcr4S11157.40, Jcr4S01666.30, Jcr4S02413.10,
Jcr4S00672.100, Jcr4S13617.10, Jcr4S05289.40, Jcr4S13875.10, Jcr4S03585.70, Jcr4S09502.10, Jcr4S09722.30, Jcr4S13403.10, Jcr4S02476.10, Jcr4S00182.40, Jcr4S01637.20, Jcr4S01730.50, Jcr4S06577.10, Jcr4U32107.10, Jcr4S09363.20, Jcr4S02093.40, Jcr4S05070.10, Jcr4S01118.30, Jcr4S03142.20, Jcr4S00568.20, Jcr4S02789.40, Jcr4S04539.10, Jcr4S00285.80, Jcr4S07454.30, Jcr4S12611.30,
Jcr4S00591.20, Jcr4S00378.30, Jcr4U31966.10, Jcr4S23198.20, Jcr4S07843.10, Jcr4S03691.40, Jcr4S06277.20, Jcr4S01790.60, Jcr4S25928.10, Jcr4S17174.10, Jcr4S00371.30, Jcr4S00931.40, Jcr4S03120.30, Jcr4S01459.30, Jcr4S04309.30, Jcr4S26956.20, Jcr4S00760.60, Jcr4S21399.10, Jcr4S03466.20, Jcr4S15397.10, Jcr4S03165.10, Jcr4S00669.20, Jcr4S13285.20, Jcr4S00377.110, Jcr4S01651.100,
Jcr4S00352.170, Jcr4S01272.20, Jcr4S02314.30, Jcr4S07483.10, Jcr4S19370.20, Jcr4S01656.20, Jcr4U31256.10, Jcr4S01943.50, Jcr4S00177.50, Jcr4S11831.10, Jcr4S01704.60, Jcr4S24577.10, Jcr4S17921.10, Jcr4S00563.20, Jcr4S00122.40, Jcr4S00373.40, Jcr4S12520.40, Jcr4S15817.10, Jcr4U29216.20, Jcr4S00112.120, Jcr4S05622.30, Jcr4S00508.110, Jcr4S01059.60, Jcr4S03335.50, Jcr4S01955.70,
Jcr4S19125.10, Jcr4S12404.20, Jcr4S08885.10, Jcr4S00075.20, Jcr4S16356.10, Jcr4S07861.10, Jcr4S01375.30, Jcr4S00243.80, Jcr4S09650.30, Jcr4S00050.70, Jcr4S01283.30, Jcr4U33738.10, Jcr4S26162.10, Jcr4S03121.20, Jcr4S00013.240, Jcr4S00832.40, Jcr4S00381.50, Jcr4S10345.10, Jcr4S07132.10, Jcr4S06879.20, Jcr4S00259.10, Jcr4S06252.30, Jcr4S14013.50, Jcr4S14753.10, Jcr4S01927.60,
Jcr4S01309.10, Jcr4S02405.80, Jcr4S01104.60, Jcr4S11952.20, Jcr4S00107.30, Jcr4S09914.20, Jcr4S17924.10, Jcr4S06216.20, Jcr4S00168.50, Jcr4S01045.40, Jcr4S03812.50, Jcr4S09430.40, Jcr4S03587.10, Jcr4S00626.30, Jcr4S00993.70, Jcr4S07574.30, Jcr4S03289.80, Jcr4S00686.160, Jcr4S20872.10, Jcr4S15677.20, Jcr4S05588.30, Jcr4S08670.10, Jcr4U30932.10, Jcr4S03116.50, Jcr4S01559.10,
Jcr4S10834.10, Jcr4S05745.20, Jcr4S13778.40, Jcr4S09577.10, Jcr4S01608.20, Jcr4S08038.20, Jcr4S04136.10, Jcr4S17776.20, Jcr4S00538.40, Jcr4S00294.40, Jcr4S01117.10, Jcr4S01364.20, Jcr4S01758.40, Jcr4S00720.30, Jcr4S12524.10, Jcr4S04009.30, Jcr4S01289.20, Jcr4S01421.40, Jcr4S00114.150, Jcr4S10274.20, Jcr4S07190.20, Jcr4S16952.40, Jcr4S08520.20, Jcr4S15955.20, Jcr4S07840.30,
Jcr4S27571.20, Jcr4S09368.10, Jcr4S03103.30, Jcr4S04815.30, Jcr4S07976.20, Jcr4S03221.40, Jcr4S05430.10, Jcr4S01303.30, Jcr4S16121.30, Jcr4S24827.10, Jcr4U31286.20, Jcr4S00889.50, Jcr4S00555.20, Jcr4S07315.20, Jcr4S05537.30, Jcr4S00536.50, Jcr4S14409.10, Jcr4S04048.10, Jcr4S01250.30, Jcr4S15598.10, Jcr4S01202.30, Jcr4S06784.50, Jcr4U37388.10, Jcr4S10047.20, Jcr4S07726.20,
Jcr4S01173.30, Jcr4S15142.10, Jcr4S04857.10, Jcr4S06614.20, Jcr4S00113.40, Jcr4U31904.10, Jcr4S27965.20, Jcr4S11355.20, Jcr4S01370.40, Jcr4S06432.30, Jcr4S26504.10, Jcr4S02432.30, Jcr4S19803.40, Jcr4S16174.10, Jcr4S00083.120, Jcr4S21083.10, Jcr4S00796.50, Jcr4S16015.10, Jcr4S01434.30, Jcr4S01957.60, Jcr4S00246.10, Jcr4S01232.30, Jcr4S04220.30, Jcr4S00006.270, Jcr4S01286.10,
Jcr4S07795.30, Jcr4S08493.10, Jcr4S06505.20, Jcr4S06721.30, Jcr4S01214.30, Jcr4S02245.10, Jcr4S00082.100, Jcr4S00535.10, Jcr4S00220.60, Jcr4S01834.20, Jcr4S08613.10, Jcr4S10443.20, Jcr4S00031.190, Jcr4S02576.10, Jcr4S00643.60, Jcr4S01431.90, Jcr4S03995.40, Jcr4S00161.90, Jcr4S09595.20, Jcr4S02868.10, Jcr4S01796.20, Jcr4S02527.20, Jcr4S10711.20, Jcr4S00610.40, Jcr4S09721.40,
Jcr4S06120.10, Jcr4S02216.40, Jcr4S03193.60, Jcr4S04731.10, Jcr4S00628.50, Jcr4S12345.10, Jcr4S00070.150, Jcr4S17632.10, Jcr4S05468.30, Jcr4S00534.30, Jcr4S04696.30, Jcr4S02989.40, Jcr4S02459.10, Jcr4S06463.10, Jcr4S00552.170, Jcr4S00807.10, Jcr4S00271.70, Jcr4S24119.10, Jcr4S26812.30, Jcr4S03956.20, Jcr4S09755.20, Jcr4U32974.10, Jcr4S00708.60, Jcr4S00226.160, Jcr4S02869.60,
Jcr4S01122.10, Jcr4S00464.20, Jcr4S00009.220, Jcr4S02021.10, Jcr4U35091.10, Jcr4S15936.20, Jcr4S01944.20, Jcr4S01728.20, Jcr4S01489.20, Jcr4S00743.60, Jcr4S20375.20, Jcr4S09348.60, Jcr4S01324.80, Jcr4S04079.30, Jcr4S03363.20, Jcr4S08265.30, Jcr4U32057.10, Jcr4S04098.10, Jcr4S04952.20, Jcr4S00057.160, Jcr4S04229.20, Jcr4S25747.10, Jcr4S05513.10, Jcr4S00659.20, Jcr4S05952.10,
Jcr4U32690.10, Jcr4S01730.40, Jcr4S12806.40, Jcr4S01386.30, Jcr4S09889.10, Jcr4S17342.10, Jcr4U30534.10, Jcr4U34755.10, Jcr4S00529.130, Jcr4S01735.60, Jcr4S00271.20, Jcr4S08162.10, Jcr4S12539.30, Jcr4S13647.30, Jcr4S00879.30, Jcr4S03794.10, Jcr4S15434.10, Jcr4S09373.20, Jcr4S03594.10, Jcr4S06365.20, Jcr4S17745.10, Jcr4S03447.30, Jcr4S04243.20, Jcr4S00306.70, Jcr4S01615.40,
Jcr4S18491.10, Jcr4S00892.10, Jcr4S01974.10, Jcr4S08326.30, Jcr4U30856.10, Jcr4S00208.50, Jcr4S06436.20, Jcr4S09964.20, Jcr4S07385.10, Jcr4S08315.20, Jcr4S07726.30, Jcr4S01586.20, Jcr4S01139.30, Jcr4S00871.70, Jcr4S00514.170, Jcr4S13184.20, Jcr4S10913.30, Jcr4S00732.70, Jcr4S13476.10, Jcr4S07310.30, Jcr4S02967.10, Jcr4S03168.20, Jcr4U37966.10, Jcr4S18931.10, Jcr4S08101.10,
Jcr4S01293.40, Jcr4S00089.80, Jcr4S00110.120, Jcr4U32923.10, Jcr4S04304.20, Jcr4U31495.10, Jcr4S13068.10, Jcr4S06277.30, Jcr4S04728.20, Jcr4S11297.10, Jcr4U31954.10, Jcr4U35910.10, Jcr4S28309.10, Jcr4S00175.30, Jcr4S10591.10, Jcr4S01481.40, Jcr4S12641.10, Jcr4S13041.20, Jcr4S00215.20, Jcr4S04254.20, Jcr4S01534.50, Jcr4S02150.70, Jcr4S06541.20, Jcr4S00138.80, Jcr4S01045.60,
Jcr4S10009.10, Jcr4S13291.20, Jcr4S24171.10, Jcr4S26124.20, Jcr4U35784.10, Jcr4S00131.40, Jcr4S21426.10, Jcr4S13936.20, Jcr4S00355.50, Jcr4S00401.90, Jcr4S00431.90, Jcr4S01994.50, Jcr4S03253.40, Jcr4S20298.10, Jcr4S00446.110, Jcr4S03468.50, Jcr4S06784.40, Jcr4S00045.160, Jcr4S04281.20, Jcr4S09850.20, Jcr4S01007.20, Jcr4S27235.10, Jcr4S18264.10, Jcr4S01630.10, Jcr4S00512.10,
Jcr4S00433.140, Jcr4S26897.20, Jcr4S02458.20, Jcr4S01015.130, Jcr4S03296.30, Jcr4S06857.20, Jcr4S25848.20, Jcr4S01686.50, Jcr4S00335.170, Jcr4S02145.40, Jcr4S08295.20, Jcr4S00101.50, Jcr4S01457.10, Jcr4U29914.20, Jcr4S13058.40, Jcr4S15671.30, Jcr4S06689.20, Jcr4S07680.20, Jcr4S00173.90, Jcr4S02048.20, Jcr4S04891.20, Jcr4S08526.10, Jcr4S21421.10, Jcr4S00021.250, Jcr4S00618.30,
Jcr4S04437.20, Jcr4S16169.10, Jcr4U33182.10, Jcr4S01763.80, Jcr4S05510.50, Jcr4S12744.30, Jcr4S00715.80, Jcr4S01351.60, Jcr4S11719.20, Jcr4S00985.10, Jcr4S13009.30, Jcr4S13119.10, Jcr4S05484.10, Jcr4U30670.10, Jcr4S21327.20, Jcr4U35496.10, Jcr4S23534.10, Jcr4S00748.30, Jcr4S00331.60, Jcr4S00913.100, Jcr4S24839.10, Jcr4S00027.200, Jcr4S03829.10, Jcr4S01274.30, Jcr4S17101.10,
Jcr4S27412.10, Jcr4S04892.10, Jcr4S01487.30, Jcr4S01233.70, Jcr4S03476.10, Jcr4S00904.10, Jcr4S06275.20, Jcr4S00401.50, Jcr4S04160.10, Jcr4S15402.20, Jcr4S01030.70, Jcr4S00903.10, Jcr4S03505.20, Jcr4S08247.20, Jcr4S06140.30, Jcr4S01285.110, Jcr4S16522.20, Jcr4S04708.30, Jcr4S03078.10, Jcr4S04167.40, Jcr4U36957.10, Jcr4S04311.30, Jcr4S04332.20, Jcr4S21399.20, Jcr4S12550.10,
Jcr4S01242.50, Jcr4U30637.10, Jcr4S07242.20, Jcr4U30981.10, Jcr4S14401.10, Jcr4S00367.20, Jcr4S02079.10, Jcr4S16195.20, Jcr4S02842.20, Jcr4S07200.40, Jcr4S01631.20, Jcr4S01281.10, Jcr4S03917.20, Jcr4S05576.10, Jcr4S04897.30, Jcr4S00308.20, Jcr4S00492.10, Jcr4S15251.10, Jcr4S28258.20, Jcr4S07709.20, Jcr4S21445.10, Jcr4S08113.10, Jcr4S13887.10, Jcr4S00139.100, Jcr4S03248.20,
Jcr4S18310.10, Jcr4S28250.20, Jcr4U32153.10, Jcr4S05518.30, Jcr4S04220.10, Jcr4S21325.40, Jcr4S00654.60, Jcr4S02558.80, Jcr4S17844.10, Jcr4S05638.10, Jcr4S02433.50, Jcr4S04287.30, Jcr4S00850.30, Jcr4S00335.50, Jcr4S09068.30, Jcr4S02214.40, Jcr4S01883.60, Jcr4S02248.40, Jcr4S02425.20, Jcr4S22791.10, Jcr4S06174.50, Jcr4S25660.20, Jcr4S06055.30, Jcr4S16590.20, Jcr4S01813.20,
Jcr4U36045.20, Jcr4S00572.50, Jcr4S18159.10, Jcr4S13760.50, Jcr4S13336.20, Jcr4U28952.10, Jcr4S17625.20, Jcr4S01452.20, Jcr4S27091.10, Jcr4S00639.10, Jcr4S03744.40, Jcr4S00283.40, Jcr4S14209.10, Jcr4S03529.20, Jcr4S18765.10, Jcr4S07744.10, Jcr4U31297.10, Jcr4S09610.20, Jcr4S07102.10, Jcr4S00065.210, Jcr4S06988.20, Jcr4S24821.10, Jcr4S01070.110, Jcr4S00134.90, Jcr4S07221.30,
Jcr4S18964.20, Jcr4S01814.10, Jcr4S03504.10, Jcr4S03092.40, Jcr4S05526.40, Jcr4U29205.20, Jcr4S01438.10, Jcr4S14043.20, Jcr4S21387.20, Jcr4S14158.10, Jcr4S00375.70, Jcr4S16653.20, Jcr4S01890.10, Jcr4U30547.10, Jcr4S07115.20, Jcr4S00020.50, Jcr4S00053.90, Jcr4S21416.20, Jcr4S04460.30, Jcr4S05315.10, Jcr4S11035.40, Jcr4S16055.40, Jcr4S15105.20, Jcr4S01060.60, Jcr4S00006.50,
Jcr4S26906.20, Jcr4S03605.60, Jcr4S04267.20, Jcr4S01101.70, Jcr4S01471.10, Jcr4U37578.10, Jcr4S25820.10, Jcr4S04597.10, Jcr4S08299.10, Jcr4S11461.20, Jcr4S19000.10, Jcr4S12806.10, Jcr4S04139.90, Jcr4S01619.30, Jcr4S27413.10, Jcr4S02370.20, Jcr4S02924.40, Jcr4S04524.20, Jcr4S02823.20, Jcr4U30804.10, Jcr4S01242.20, Jcr4S14884.20, Jcr4S03746.50, Jcr4S00737.30, Jcr4S05038.30,
Jcr4S06670.20, Jcr4S00514.110, Jcr4S17173.40, Jcr4S01937.10, Jcr4U32717.20, Jcr4S07850.10, Jcr4S17740.20, Jcr4S00073.50, Jcr4S08695.20, Jcr4S14122.20, Jcr4S14705.20, Jcr4S01655.10, Jcr4S01312.10, Jcr4S04700.20, Jcr4S16790.20, Jcr4S09790.20, Jcr4S11813.10, Jcr4S11943.10, Jcr4S03873.20, Jcr4S03411.60, Jcr4S19076.20, Jcr4S20841.10, Jcr4S00784.20, Jcr4U32796.10, Jcr4S00035.110,
Jcr4S03949.40, Jcr4S08752.30, Jcr4S02364.20, Jcr4S05458.30, Jcr4S15892.10, Jcr4S19215.10, Jcr4S03364.20, Jcr4S06215.10, Jcr4S27012.10, Jcr4S00156.20, Jcr4S06047.20, Jcr4S01755.10, Jcr4S03823.100, Jcr4U30991.10, Jcr4S01904.60, Jcr4S02915.60, Jcr4S05159.10, Jcr4S00768.30, Jcr4S02567.20, Jcr4S00480.50, Jcr4S26529.20, Jcr4S02946.20, Jcr4S00540.50, Jcr4S00459.90, Jcr4S00409.60,
Jcr4S04481.30, Jcr4S13516.20, Jcr4S05373.20, Jcr4S03471.20, Jcr4S01176.30, Jcr4S00191.50, Jcr4S02836.20, Jcr4S19728.10, Jcr4S00777.10, Jcr4S00045.40, Jcr4U31032.10, Jcr4S03895.40, Jcr4S09308.30, Jcr4S09110.20, Jcr4S13596.10, Jcr4S10236.30, Jcr4S10593.10, Jcr4S12643.10, Jcr4S06520.20, Jcr4S07778.30, Jcr4S00785.40, Jcr4S09314.30, Jcr4S03841.20, Jcr4S02201.40, Jcr4S16515.20,
Jcr4S00446.80, Jcr4S04228.20, Jcr4S13904.10, Jcr4S11413.10, Jcr4S00520.140, Jcr4S08550.30, Jcr4S19509.10, Jcr4S00294.20, Jcr4S04292.20, Jcr4S01623.40, Jcr4U30581.10, Jcr4S00843.60, Jcr4S00366.60, Jcr4S14682.10, Jcr4S15099.10, Jcr4S15940.20, Jcr4S04531.30, Jcr4S16126.20, Jcr4S04783.30, Jcr4S00832.60, Jcr4S26560.10, Jcr4S16097.30, Jcr4S09827.10, Jcr4S26153.10, Jcr4S24011.10,
Jcr4S00858.10, Jcr4S08550.20, Jcr4S01162.60, Jcr4S01518.50, Jcr4S08524.20, Jcr4S17134.10, Jcr4S00166.40, Jcr4S01799.40, Jcr4S01780.20, Jcr4S04540.50, Jcr4S01903.80, Jcr4S08011.20, Jcr4S12734.10, Jcr4S02013.30, Jcr4S22627.20, Jcr4S00253.130, Jcr4S13681.10, Jcr4S07558.20, Jcr4S06140.10, Jcr4S02732.50, Jcr4S01803.70, Jcr4S08078.10, Jcr4S02075.20, Jcr4U30949.10, Jcr4S06389.20,
Jcr4S08473.20, Jcr4S03949.50, Jcr4S01730.30, Jcr4U31187.20, Jcr4S01014.90, Jcr4S10435.10, Jcr4S01859.10, Jcr4S24828.10, Jcr4S04596.20, Jcr4S00207.60, Jcr4S03659.70, Jcr4S09530.20, Jcr4S11428.50, Jcr4S07012.10, Jcr4S03645.30, Jcr4S04249.10, Jcr4S03885.10, Jcr4S00333.90, Jcr4S00790.20, Jcr4S06050.20, Jcr4S09563.10, Jcr4S00147.20, Jcr4S10952.20, Jcr4S25865.20, Jcr4S01530.10,
Jcr4S02330.40, Jcr4S00602.140, Jcr4S00298.70, Jcr4S02465.30, Jcr4S01283.20, Jcr4S01612.30, Jcr4S02266.20, Jcr4S04871.10, Jcr4S01608.40, Jcr4S12236.10, Jcr4S16349.40, Jcr4S23712.10, Jcr4S07194.20, Jcr4S01077.50, Jcr4S16675.30, Jcr4S00347.20, Jcr4S01256.60, Jcr4S05463.10, Jcr4S00191.30, Jcr4S01726.40, Jcr4S06203.10, Jcr4S16178.20, Jcr4S07082.10, Jcr4S09316.10, Jcr4S14915.10,
Jcr4S03642.40, Jcr4S03840.30, Jcr4S03879.30, Jcr4S26237.10, Jcr4S01886.70, Jcr4S11952.10, Jcr4S28569.10, Jcr4S01061.40, Jcr4S20096.10, Jcr4S01438.20, Jcr4S00086.40, Jcr4S08763.10, Jcr4U32656.10, Jcr4S10218.40, Jcr4S16102.10, Jcr4S21288.10, Jcr4U32563.10, Jcr4S00307.40, Jcr4S01030.40, Jcr4S11500.10, Jcr4S03817.70, Jcr4S00890.40, Jcr4S05800.10, Jcr4S00360.70, Jcr4S00033.140,
Jcr4S04954.40, Jcr4S00803.100, Jcr4S13391.20, Jcr4S11624.20, Jcr4S23505.10, Jcr4S04842.10, Jcr4S09601.20, Jcr4S01844.10, Jcr4S02495.20, Jcr4S03912.20, Jcr4S01686.40, Jcr4S12891.10, Jcr4S00560.40, Jcr4S03167.30, Jcr4S09111.20, Jcr4S08453.30, Jcr4S00177.140, Jcr4S20198.20, Jcr4S07860.20, Jcr4S10991.20, Jcr4S01291.20, Jcr4S11668.10, Jcr4S02125.60, Jcr4S02185.60, Jcr4S00052.120,
Jcr4S01374.50, Jcr4S11683.10, Jcr4S09597.10, Jcr4S00791.30, Jcr4S25441.20, Jcr4S20396.10, Jcr4S19199.10, Jcr4S00093.60, Jcr4S00320.130, Jcr4S00318.10, Jcr4S28427.10, Jcr4S13007.20, Jcr4S07630.10, Jcr4S06349.20, Jcr4S13982.10, Jcr4S01323.30, Jcr4S07532.10, Jcr4S01030.100, Jcr4S16654.10, Jcr4S05593.40, Jcr4S02379.30, Jcr4S00379.140, Jcr4S06249.10, Jcr4S00002.210, Jcr4U36857.10,
Jcr4S03420.20, Jcr4S08370.30, Jcr4S03949.20, Jcr4S03894.10, Jcr4S02904.20, Jcr4S14826.10, Jcr4S01324.70, Jcr4S20983.10, Jcr4S02270.20, Jcr4S03441.40, Jcr4U34061.10, Jcr4S01193.80, Jcr4S10748.10, Jcr4S00404.100, Jcr4S06537.30, Jcr4S09228.30, Jcr4S12616.20, Jcr4S01376.20, Jcr4S00844.20, Jcr4S00497.50, Jcr4S06267.40, Jcr4S09486.20, Jcr4S04388.20, Jcr4S26026.30, Jcr4S01179.40,
Jcr4S15105.10, Jcr4S16798.10, Jcr4S00003.410, Jcr4S03998.10, Jcr4S00992.50, Jcr4S01215.80, Jcr4S14858.20, Jcr4S20386.20, Jcr4S13356.10, Jcr4S08467.10, Jcr4S07235.30, Jcr4S00545.50, Jcr4S03642.60, Jcr4S02741.40, Jcr4S16724.30, Jcr4S15869.20, Jcr4S14598.20, Jcr4U31186.30, Jcr4S05641.30, Jcr4S16897.20, Jcr4S07893.20, Jcr4S04848.20, Jcr4S00510.20, Jcr4S04576.20, Jcr4S00617.10,
Jcr4S09784.10, Jcr4S26756.10, Jcr4S11885.10, Jcr4S23555.10, Jcr4U31009.10, Jcr4S00361.130, Jcr4S05611.20, Jcr4S09085.20, Jcr4S00205.50, Jcr4S02971.10, Jcr4S04992.30, Jcr4S00624.10, Jcr4U31246.20, Jcr4S00967.80, Jcr4S03704.50, Jcr4S00073.140, Jcr4S07642.10, Jcr4S16740.20, Jcr4S02271.30, Jcr4S00969.20, Jcr4S02015.40, Jcr4S00253.150, Jcr4S03812.40, Jcr4S08120.10, Jcr4S16765.10,
Jcr4S08599.20, Jcr4S07682.10, Jcr4S06554.20, Jcr4S00177.30, Jcr4S24692.10, Jcr4S11354.30, Jcr4S02027.50, Jcr4S18764.10, Jcr4S08574.20, Jcr4S01756.30, Jcr4U30666.20, Jcr4S00016.30, Jcr4S15808.20, Jcr4S20442.20, Jcr4S08851.10, Jcr4S02706.10, Jcr4S11437.10, Jcr4S03599.40, Jcr4S13762.30, Jcr4S00738.50, Jcr4S00139.190, Jcr4S15163.20, Jcr4S00379.100, Jcr4S13195.40, Jcr4U31152.10,
Jcr4S07124.40, Jcr4S00538.60, Jcr4S12295.10, Jcr4S20469.20, Jcr4U36438.10, Jcr4S08920.10, Jcr4S01301.50, Jcr4S12900.10, Jcr4S08186.10, Jcr4S22019.10, Jcr4S13927.10, Jcr4S03968.30, Jcr4S06182.20, Jcr4S05085.50, Jcr4S06151.20, Jcr4S12284.50, Jcr4S12955.10, Jcr4S00049.10, Jcr4S00073.120, Jcr4U30745.20, Jcr4S08426.20, Jcr4S01121.70, Jcr4S09727.40, Jcr4S27616.10, Jcr4S00215.130,
Jcr4S15804.10, Jcr4S01272.40, Jcr4S01218.40, Jcr4S00343.70, Jcr4S10056.10, Jcr4S09430.10, Jcr4S21289.10, Jcr4S09500.20, Jcr4S00301.20, Jcr4S06847.10, Jcr4S00252.20, Jcr4S02053.30, Jcr4S15359.30, Jcr4S00979.10, Jcr4S02369.40, Jcr4S07596.20, Jcr4S09824.10, Jcr4S00194.30, Jcr4S05732.20, Jcr4S04027.60, Jcr4S19539.20, Jcr4S07191.10, Jcr4S07204.20, Jcr4S27380.20, Jcr4S05636.10,
Jcr4S00561.50, Jcr4S03280.40, Jcr4S00158.180, Jcr4S02914.40, Jcr4S09827.20, Jcr4S25985.20, Jcr4S20369.20, Jcr4S10890.20, Jcr4S04220.40, Jcr4S03594.30, Jcr4S13220.10, Jcr4S17562.10, Jcr4S12558.10, Jcr4S00795.10, Jcr4S02786.50, Jcr4S00294.90, Jcr4S00856.90, Jcr4S04401.20, Jcr4S05686.10, Jcr4S05502.10, Jcr4S02604.30, Jcr4S03088.10, Jcr4S00776.110, Jcr4S01599.10, Jcr4S05210.20,
Jcr4S02172.20, Jcr4S01145.10, Jcr4S02140.80, Jcr4S00132.30, Jcr4S12074.10, Jcr4S18292.10, Jcr4S02898.50, Jcr4S07701.30, Jcr4S08335.30, Jcr4U37278.10, Jcr4S02762.50, Jcr4S06059.10, Jcr4S02481.40, Jcr4S18925.10, Jcr4S06095.10, Jcr4S19708.10, Jcr4S26478.20, Jcr4S00721.100, Jcr4S01985.20, Jcr4S06677.20, Jcr4S07862.20, Jcr4S01777.80, Jcr4S05458.20, Jcr4S02432.20, Jcr4S09449.10,
Jcr4S01393.20, Jcr4S07966.20, Jcr4U31533.10, Jcr4S06243.10, Jcr4S00674.120, Jcr4S10051.10, Jcr4S07894.40, Jcr4S06464.20, Jcr4S12813.10, Jcr4S00293.80, Jcr4S13897.20, Jcr4S00584.110, Jcr4S01074.20, Jcr4S00003.130, Jcr4S13983.20, Jcr4S05693.60, Jcr4S00005.140, Jcr4S10884.20, Jcr4S00285.70, Jcr4S04858.20, Jcr4S13255.10, Jcr4S19653.10, Jcr4S03608.30, Jcr4S02649.20, Jcr4S03514.20,
Jcr4S04304.10, Jcr4S00098.180, Jcr4S23174.10, Jcr4S00032.30, Jcr4S12353.20, Jcr4S05691.70, Jcr4S15375.10, Jcr4S10734.20, Jcr4S00224.50, Jcr4S15845.10, Jcr4S02330.100, Jcr4S01605.60, Jcr4S00027.30, Jcr4S02100.20, Jcr4S06432.20, Jcr4S20075.10, Jcr4S01150.40, Jcr4S00002.250, Jcr4S00752.20, Jcr4S21223.10, Jcr4S09525.10, Jcr4S11218.10, Jcr4S00461.20, Jcr4S00588.30, Jcr4S00247.100,
Jcr4S01276.60, Jcr4S02434.20, Jcr4S00586.30, Jcr4S07493.20, Jcr4S01481.10, Jcr4S24839.20, Jcr4S20319.10, Jcr4S01188.20, Jcr4S27816.20, Jcr4S00501.40, Jcr4S09458.40, Jcr4S16348.10, Jcr4S16052.20, Jcr4S03953.40, Jcr4S09472.20, Jcr4S19550.20, Jcr4S01015.110, Jcr4S00334.10, Jcr4S01460.20, Jcr4S00288.90, Jcr4S02014.10, Jcr4S13544.10, Jcr4S09451.20, Jcr4S10443.10, Jcr4S01116.10,
Jcr4S07086.10, Jcr4S25599.10, Jcr4S00297.70, Jcr4S02521.20, Jcr4S24719.10, Jcr4S13041.10, Jcr4S02751.30, Jcr4S09637.10, Jcr4S00301.10, Jcr4S00160.90, Jcr4S00256.10, Jcr4U30601.10, Jcr4S06825.10, Jcr4S02833.80, Jcr4U33897.10, Jcr4S01691.10, Jcr4S00153.80, Jcr4U32715.10, Jcr4U29833.10, Jcr4S15869.10, Jcr4S26568.10, Jcr4S12740.10, Jcr4S02119.10, Jcr4S05638.20, Jcr4S21016.20,
Jcr4S09082.10, Jcr4S02034.30, Jcr4S08163.20, Jcr4S20916.20, Jcr4S00271.10, Jcr4S01317.10, Jcr4S01195.70, Jcr4S13527.20, Jcr4S24208.10, Jcr4S00236.30, Jcr4U29884.10, Jcr4S00435.20, Jcr4S07011.20, Jcr4S22730.10, Jcr4S07679.20, Jcr4S10939.20, Jcr4S01496.20, Jcr4S07335.10, Jcr4S07190.50, Jcr4S00232.80, Jcr4S02946.30, Jcr4S00738.40, Jcr4S00841.40, Jcr4S03565.40, Jcr4S00545.40,
Jcr4U38574.10, Jcr4S05847.20, Jcr4S01269.90, Jcr4S09509.20, Jcr4S19355.20, Jcr4S03812.20, Jcr4S01857.20, Jcr4S16926.10, Jcr4U31977.10, Jcr4S00137.120, Jcr4S00551.10, Jcr4S00867.60, Jcr4S01266.30, Jcr4S00433.50, Jcr4U28955.10, Jcr4S00008.250, Jcr4S03107.50, Jcr4U31025.20, Jcr4S02805.50, Jcr4S02003.10, Jcr4S14741.10, Jcr4S06345.20, Jcr4S28256.10, Jcr4S00682.10, Jcr4U34729.10,
Jcr4S01921.20, Jcr4S19413.20, Jcr4S05813.10, Jcr4S06157.40, Jcr4S01870.60, Jcr4S00051.110, Jcr4S03818.10, Jcr4S06889.30, Jcr4S13645.30, Jcr4S06194.20, Jcr4S00060.50, Jcr4S07093.30, Jcr4S04413.20, Jcr4S21606.10, Jcr4S25295.10, Jcr4S13459.10, Jcr4S06561.10, Jcr4S20964.10, Jcr4S12650.20, Jcr4S02426.60, Jcr4S00096.60, Jcr4U29226.10, Jcr4S02649.30, Jcr4S00007.340, Jcr4S00721.50,
Jcr4S26117.10, Jcr4S03592.20, Jcr4S10152.40, Jcr4S02652.70, Jcr4S03519.80, Jcr4S16779.10, Jcr4S14671.10, Jcr4S03255.20, Jcr4S00052.200, Jcr4S01453.50, Jcr4S21920.20, Jcr4S06305.20, Jcr4S16178.10, Jcr4S17700.20, Jcr4S05147.10, Jcr4S09158.10, Jcr4S02907.10, Jcr4S06579.30, Jcr4S10839.10, Jcr4S11884.20, Jcr4S00001.220, Jcr4S00067.170, Jcr4S00749.50, Jcr4S04875.20, Jcr4S01901.30,
Jcr4S21697.10, Jcr4U36292.10, Jcr4S00491.10, Jcr4S09385.40, Jcr4S00265.70, Jcr4S00080.30, Jcr4S03075.10, Jcr4S00012.50, Jcr4S09376.40, Jcr4S09224.20, Jcr4S04037.10, Jcr4S01322.70, Jcr4S23319.10, Jcr4S00021.10, Jcr4S00097.10, Jcr4S03725.10, Jcr4S20426.20, Jcr4S00077.70, Jcr4S00190.20, Jcr4S00294.80, Jcr4S04933.40, Jcr4S00503.10, Jcr4S00910.30, Jcr4S27069.10, Jcr4S00392.30,
Jcr4S14598.30, Jcr4S10135.10, Jcr4S00006.170, Jcr4S00651.60, Jcr4U30348.10, Jcr4S06766.20, Jcr4S00795.100, Jcr4S01962.70, Jcr4S24290.10, Jcr4S25463.10, Jcr4S10509.40, Jcr4S11502.30, Jcr4S00304.60, Jcr4S01730.60, Jcr4S15475.10, Jcr4S14369.20, Jcr4S13391.10, Jcr4S13184.30, Jcr4S10361.10, Jcr4S02344.10, Jcr4S28371.10, Jcr4S19228.20, Jcr4S12982.30, Jcr4S26949.20, Jcr4S12801.10,
Jcr4S10700.40, Jcr4S06228.50, Jcr4S01299.30, Jcr4S09458.30, Jcr4S09959.30, Jcr4S10845.20, Jcr4S04457.30, Jcr4U30541.10, Jcr4U31106.10, Jcr4S11623.20, Jcr4S01304.40, Jcr4S03771.20, Jcr4S27730.10, Jcr4S05803.20, Jcr4S07454.40, Jcr4S00191.40, Jcr4S18162.10, Jcr4S00067.130, Jcr4S03984.60, Jcr4S10464.20, Jcr4S00691.10, Jcr4S08667.10, Jcr4S18329.10, Jcr4S07259.20, Jcr4S01556.70,
Jcr4S00536.40, Jcr4S08437.20, Jcr4S05733.20, Jcr4S11472.20, Jcr4S08734.20, Jcr4S27739.10, Jcr4S10006.10, Jcr4S00184.10, Jcr4S17617.20, Jcr4S21935.10, Jcr4S02125.30, Jcr4S02201.20, Jcr4S10778.20, Jcr4S02039.70, Jcr4S07213.10, Jcr4S09763.20, Jcr4S03238.10, Jcr4S10490.20, Jcr4S14090.10, Jcr4S23138.20, Jcr4S02026.50, Jcr4S01836.10, Jcr4S26965.10, Jcr4S04945.30, Jcr4S00340.90,
Jcr4S03871.10, Jcr4S00202.20, Jcr4S07600.40, Jcr4S00076.10, Jcr4S03270.10, Jcr4S02567.10, Jcr4S07995.10, Jcr4U28912.20, Jcr4S00121.150, Jcr4S02628.10, Jcr4S02751.50, Jcr4S04125.20, Jcr4S05147.20, Jcr4S23221.10, Jcr4S03453.40, Jcr4S20953.10, Jcr4S13648.20, Jcr4S03552.30, Jcr4S00005.70, Jcr4S00587.160, Jcr4S02801.20, Jcr4S05200.20, Jcr4S06403.10, Jcr4S07978.10, Jcr4S15945.10,
Jcr4S02034.110, Jcr4S20818.20, Jcr4S02777.40, Jcr4S04182.10, Jcr4S27089.10, Jcr4S14874.10, Jcr4S16261.20, Jcr4S06442.10, Jcr4S05515.10, Jcr4S18983.10, Jcr4S06146.50, Jcr4S05430.30, Jcr4S16554.20, Jcr4S01957.20, Jcr4S07877.30, Jcr4S02818.30, Jcr4S10218.10, Jcr4S05892.10, Jcr4S01047.30, Jcr4S09362.20, Jcr4S01676.30, Jcr4S26015.10, Jcr4S09563.20, Jcr4S09012.10, Jcr4S28358.10,
Jcr4S01149.20, Jcr4S00716.60, Jcr4S00431.20, Jcr4S09263.10, Jcr4S06160.30, Jcr4S14705.10, Jcr4S00262.10, Jcr4S13308.10, Jcr4S03058.60, Jcr4S11035.30, Jcr4S11436.20, Jcr4S03344.50, Jcr4S04871.20, Jcr4U31485.10, Jcr4S07503.10, Jcr4S01888.20, Jcr4S10796.20, Jcr4S04970.20, Jcr4S03748.120, Jcr4S19082.10, Jcr4S04892.20, Jcr4S07990.60, Jcr4S17738.10, Jcr4S02147.10, Jcr4S01530.20,
Jcr4S03753.20, Jcr4S04020.40, Jcr4S20266.20, Jcr4S01187.50, Jcr4S04437.30, Jcr4S00170.180, Jcr4S13241.10, Jcr4S01215.70, Jcr4S01331.40, Jcr4S25780.10, Jcr4S00056.60, Jcr4S01169.30, Jcr4S01774.30, Jcr4S02847.50, Jcr4S02317.30, Jcr4S22938.10, Jcr4S11231.20, Jcr4S11145.20, Jcr4S17448.10, Jcr4S01744.10, Jcr4S00004.40, Jcr4S06968.30, Jcr4S07922.20, Jcr4S03868.30, Jcr4S10886.20,
Jcr4S09740.40, Jcr4S00003.210, Jcr4S25659.10, Jcr4S00779.10, Jcr4S25764.10, Jcr4S01036.10, Jcr4S00171.20, Jcr4S00514.160, Jcr4S03195.20, Jcr4S00200.10, Jcr4S19828.10, Jcr4S05986.20, Jcr4S00076.20, Jcr4S21938.40, Jcr4S01188.60, Jcr4S00925.50, Jcr4S02347.10, Jcr4S10737.10, Jcr4S28061.10, Jcr4S00038.30, Jcr4S01247.10, Jcr4S03450.20, Jcr4S00144.30, Jcr4S03164.10, Jcr4S25161.20,
Jcr4S04507.20, Jcr4S05341.30, Jcr4S12970.20, Jcr4S01848.20, Jcr4S01944.70, Jcr4S00546.10, Jcr4S08009.20, Jcr4S00005.130, Jcr4U31242.10, Jcr4S05659.30, Jcr4S00248.10, Jcr4S04872.10, Jcr4S02024.100, Jcr4U29226.30, Jcr4S08372.10, Jcr4S05471.100, Jcr4S01114.30, Jcr4S01434.40, Jcr4S02071.60, Jcr4S02860.20, Jcr4S00628.90, Jcr4S23441.10, Jcr4S00038.160, Jcr4S05244.10, Jcr4S01135.10,
Jcr4S02998.20, Jcr4S01720.10, Jcr4S03096.20, Jcr4S12203.10, Jcr4S19441.20, Jcr4S00720.20, Jcr4S05376.30, Jcr4S28665.20, Jcr4S00635.70, Jcr4U32715.20, Jcr4S22334.10, Jcr4S28331.10, Jcr4S00425.20, Jcr4S08867.10, Jcr4S11462.10, Jcr4S01274.40, Jcr4S16882.20, Jcr4S08958.20, Jcr4S00504.190, Jcr4S28227.40, Jcr4U32823.10, Jcr4S02298.20, Jcr4S01453.60, Jcr4S00052.160, Jcr4U32622.10,
Jcr4S03889.20, Jcr4S02707.10, Jcr4S01102.60, Jcr4S00248.20, Jcr4S08449.10, Jcr4S03255.30, Jcr4S01412.20, Jcr4S02300.40, Jcr4S14858.10, Jcr4U31966.20, Jcr4S14369.30, Jcr4S10685.10, Jcr4S00386.80, Jcr4S00037.270, Jcr4S08889.20, Jcr4S00865.60, Jcr4S06582.20, Jcr4S00171.70, Jcr4S00421.70, Jcr4S01315.30, Jcr4S11208.20, Jcr4S00470.80, Jcr4S00558.50, Jcr4S27698.20, Jcr4S00985.40,
Jcr4S00672.40, Jcr4S05541.10, Jcr4S00993.20, Jcr4S13176.10, Jcr4S07074.10, Jcr4S09392.20, Jcr4S04548.40, Jcr4S12766.10, Jcr4S19808.20, Jcr4S04932.20, Jcr4U29432.20, Jcr4S00602.10, Jcr4S01284.50, Jcr4S01639.20, Jcr4S06264.30, Jcr4S00937.20, Jcr4S20633.10, Jcr4S06714.30, Jcr4S09154.10, Jcr4U31372.30, Jcr4S04571.40, Jcr4S08160.10, Jcr4S00093.140, Jcr4S11504.10, Jcr4S03466.30,
Jcr4S02481.30, Jcr4S02759.50, Jcr4S07223.40, Jcr4S04791.10, Jcr4S00470.10, Jcr4S06460.50, Jcr4S19020.10, Jcr4S00100.220, Jcr4U31087.20, Jcr4S06077.10, Jcr4S05747.10, Jcr4S01272.30, Jcr4S05114.10, Jcr4S00074.80, Jcr4S13022.10, Jcr4S02674.70, Jcr4S26936.10, Jcr4S00079.60, Jcr4S05895.10, Jcr4S26926.30, Jcr4S16026.20, Jcr4S00167.190, Jcr4S03339.30, Jcr4S08101.20, Jcr4S04887.20,
Jcr4S04703.10, Jcr4S00087.40, Jcr4S12779.10, Jcr4S09323.10, Jcr4S21099.10, Jcr4S01286.60, Jcr4S27380.10, Jcr4S07657.30, Jcr4S00083.160, Jcr4S00055.90, Jcr4S00684.10, Jcr4S00187.50, Jcr4S09657.30, Jcr4S13195.20, Jcr4S00733.60, Jcr4S00888.60, Jcr4S04307.50, Jcr4S01605.20, Jcr4S05537.20, Jcr4S02321.70, Jcr4S25416.20, Jcr4S01265.30, Jcr4S04441.30, Jcr4S04786.20, Jcr4S00172.170,
Jcr4S01635.30, Jcr4S09899.10, Jcr4S01991.10, Jcr4S10982.30, Jcr4S04802.10
